Heme O biosynthesis in Thauera linaloolentis 47Lol = DSM 12138

Class: Porphyrin-containing compound metabolism. Proteins placed by automatic annotation (unreviewed entries).

Sub-pathway: heme O from protoheme
Step 1 of 1: heme o synthase (EC 2.5.1.141). Genes: ctaB (C666_13275, N6YVH6)
  heme b + (2E,6E)-farnesyl diphosphate + H2O = Fe(II)-heme o + diphosphate [RHEA:28070]
